EMBL GEMs Desulfovibrio litoralis DSM 11393: Transport, Inner Membrane
Organism: Desulfovibrio litoralis DSM 11393
86 reactions and 27 genes.
The model file names no subsystems; reactions are grouped by the subsystem or pathway that their identifiers have in BiGG, VMH, KEGG or MetaCyc, so a group may be only a fragment of its pathway.

- 1,2-Diacyl-sn-glycerol (didodecanoyl, n-C12:0) [periplasm] -> 1,2-Diacyl-sn-glycerol (didodecanoyl, n-C12:0) [cytosol]. 1,2 diacylglycerol transport via flipping (periplasm to cytoplasm, n-C12:0), no gene assigned.
- 1,2-Diacyl-sn-glycerol (ditetradecanoyl, n-C14:0) [periplasm] -> 1,2-Diacyl-sn-glycerol (ditetradecanoyl, n-C14:0) [cytosol]. 1,2 diacylglycerol transport via flipping (periplasm to cytoplasm, n-C14:0), no gene assigned.
- 1,2-Diacyl-sn-glycerol (dihexadec-9-enoyl, n-C16:1) [periplasm] -> 1,2-Diacyl-sn-glycerol (dihexadec-9-enoyl, n-C16:1) [cytosol]. 1,2 diacylglycerol transport via flipping (periplasm to cytoplasm, n-C16:1), no gene assigned.
- 1,2-Diacyl-sn-glycerol (dioctadec-11-enoyl, n-C18:1) [periplasm] -> 1,2-Diacyl-sn-glycerol (dioctadec-11-enoyl, n-C18:1) [cytosol]. 1,2 diacylglycerol transport via flipping (periplasm to cytoplasm, n-C18:1), no gene assigned.
- 2,3-diaminopropionate [periplasm] + H+ [periplasm] -> 2,3-diaminopropionate [cytosol] + H+ [cytosol]. 2,3-diaminopropionate transport in via proton symport, no gene assigned.
- 2-Acyl-sn-glycero-3-phosphoethanolamine (n-C12:0) [periplasm] -> 2-Acyl-sn-glycero-3-phosphoethanolamine (n-C12:0) [cytosol]. 2-Acyl-sn-glycero-3-phosphoethanolamine (n-C12:0) transporter via facilitated diffusion (periplasm), no gene assigned.
- 2-Acyl-sn-glycero-3-phosphoethanolamine (n-C14:0) [periplasm] -> 2-Acyl-sn-glycero-3-phosphoethanolamine (n-C14:0) [cytosol]. 2-Acyl-sn-glycero-3-phosphoethanolamine (n-C14:0) transporter via facilitated diffusion (periplasm), no gene assigned.
- 2-Acyl-sn-glycero-3-phosphoethanolamine (n-C14:1) [periplasm] -> 2-Acyl-sn-glycero-3-phosphoethanolamine (n-C14:1) [cytosol]. 2-Acyl-sn-glycero-3-phosphoethanolamine (n-C14:1) transporter via facilitated diffusion (periplasm), no gene assigned.
- 2-Acyl-sn-glycero-3-phosphoethanolamine (n-C16:1) [periplasm] -> 2-Acyl-sn-glycero-3-phosphoethanolamine (n-C16:1) [cytosol]. 2-Acyl-sn-glycero-3-phosphoethanolamine (n-C16:1) transporter via facilitated diffusion (periplasm), no gene assigned.
- 2-Acyl-sn-glycero-3-phosphoethanolamine (n-C18:1) [periplasm] -> 2-Acyl-sn-glycero-3-phosphoethanolamine (n-C18:1) [cytosol]. 2-Acyl-sn-glycero-3-phosphoethanolamine (n-C18:1) transporter via facilitated diffusion (periplasm), no gene assigned.
- 2-Acyl-sn-glycero-3-phosphoglycerol (n-C12:0) [periplasm] -> 2-Acyl-sn-glycero-3-phosphoglycerol (n-C12:0) [cytosol]. 2-Acyl-sn-glycero-3-phosphoglycerol (n-C12:0) transporter via facilitated diffusion (periplasm), no gene assigned.
- 2-Acyl-sn-glycero-3-phosphoglycerol (n-C14:0) [periplasm] -> 2-Acyl-sn-glycero-3-phosphoglycerol (n-C14:0) [cytosol]. 2-Acyl-sn-glycero-3-phosphoglycerol (n-C14:0) transporter via facilitated diffusion (periplasm), no gene assigned.
- 2-Acyl-sn-glycero-3-phosphoglycerol (n-C14:1) [periplasm] -> 2-Acyl-sn-glycero-3-phosphoglycerol (n-C14:1) [cytosol]. 2-Acyl-sn-glycero-3-phosphoglycerol (n-C14:1) transporter via facilitated diffusion (periplasm), no gene assigned.
- 2-Acyl-sn-glycero-3-phosphoglycerol (n-C16:0) [periplasm] -> 2-Acyl-sn-glycero-3-phosphoglycerol (n-C16:0) [cytosol]. 2-Acyl-sn-glycero-3-phosphoglycerol (n-C16:0) transporter via facilitated diffusion (periplasm), no gene assigned.
- 2-Acyl-sn-glycero-3-phosphoglycerol (n-C18:0) [periplasm] -> 2-Acyl-sn-glycero-3-phosphoglycerol (n-C18:0) [cytosol]. 2-Acyl-sn-glycero-3-phosphoglycerol (n-C18:0) transporter via facilitated diffusion (periplasm), no gene assigned.
- 2-Acyl-sn-glycero-3-phosphoglycerol (n-C18:1) [periplasm] -> 2-Acyl-sn-glycero-3-phosphoglycerol (n-C18:1) [cytosol]. 2-Acyl-sn-glycero-3-phosphoglycerol (n-C18:1) transporter via facilitated diffusion (periplasm), no gene assigned.
- H+ [periplasm] + 4-Hydroxyphenylacetate [periplasm] -> H+ [cytosol] + 4-Hydroxyphenylacetate [cytosol]. 4 hydroxyphenylacetate transport in via proton symport periplasm, encoded by WP_072697503.1.
- Adenine [periplasm] + H+ [periplasm] <-> Adenine [cytosol] + H+ [cytosol]. Adenine transport via proton symport (reversible) (periplasm), encoded by WP_072696727.1.
- ATP [cytosol] + H2O [cytosol] + L-Alanine [periplasm] -> ADP [cytosol] + L-Alanine [cytosol] + H+ [cytosol] + Phosphate [cytosol]. L-alanine transport via ABC system (periplasm), encoded by (WP_072696418.1 and WP_072698033.1 and WP_072698034.1 and WP_072698039.1 and WP_084650598.1) or (WP_072697280.1 and WP_072698033.1 and WP_072698034.1 and WP_072698039.1 and WP_084650598.1).
- ATP [cytosol] + H2O [cytosol] + D-Alanyl-D-alanine [periplasm] -> ADP [cytosol] + D-Alanyl-D-alanine [cytosol] + H+ [cytosol] + Phosphate [cytosol]. D-alanyl-D-alanine (DalaDala) transport via ABC system (periplasm), encoded by (WP_072695739.1 and WP_072695741.1 and WP_072696378.1 and WP_072697274.1 and WP_084650575.1) or (WP_072695739.1 and WP_072695741.1 and WP_072697274.1 and WP_084650575.1 and WP_084650616.1).
- Ornithine [cytosol] + L-Arginine [periplasm] <-> L-Arginine [cytosol] + Ornithine [periplasm]. Arginine/ornithine antiporter (periplasm), encoded by WP_072696348.1.
- Arsenite [cytosol] + Sodium [periplasm] -> Sodium [cytosol] + Arsenite [periplasm]. Arsenite transporter via sodium antiport (periplasm), encoded by WP_072697185.1.
- H+ [periplasm] + Benzyl alcohol [periplasm] -> H+ [cytosol] + Benzyl alcohol [cytosol]. Benzyl alcohol transport in via proton symport (periplasm), no gene assigned.
- ATP [cytosol] + H2O [cytosol] + Cys-Gly [periplasm] -> ADP [cytosol] + Cys-Gly [cytosol] + H+ [cytosol] + Phosphate [cytosol]. L-Cysteinylglycine (Cys-Gly) transport via ABC system (periplasm), encoded by (WP_072695739.1 and WP_072695741.1 and WP_072696378.1 and WP_072697274.1 and WP_084650575.1) or (WP_072695739.1 and WP_072695741.1 and WP_072697274.1 and WP_084650575.1 and WP_084650616.1).
- CO2 [periplasm] <-> CO2 [cytosol]. CO2 transporter via diffusion (periplasm), spontaneous (no gene).
- D-Alanine [periplasm] + H+ [periplasm] -> D-Alanine [cytosol] + H+ [cytosol]. D-alanine transport in via proton symport (periplasm), no gene assigned.
- Ethanol [periplasm] <-> Ethanol [cytosol]. Ethanol reversible transport via diffusion (periplasm), spontaneous (no gene).
- ATP [cytosol] + CoA [cytosol] + H+ [periplasm] + 3-Methylbutanoic acid [periplasm] -> AMP [cytosol] + H+ [cytosol] + Diphosphate [cytosol] + Isovaleryl-CoA [cytosol]. Fatty-acid--CoA ligase (isovalerate transport via vectoral Co-A coupling), no gene assigned.
- D-Gluconate [periplasm] + H+ [periplasm] <-> D-Gluconate [cytosol] + H+ [cytosol]. D-gluconate transport via proton symport, reversible (periplasm), encoded by WP_072697926.1.
- Phosphate [cytosol] + Glycerol 3-phosphate [periplasm] -> Glycerol 3-phosphate [cytosol] + Phosphate [periplasm]. Glycerol-3-phosphate : phosphate antiporter (periplasm), no gene assigned.
- Glycolate [periplasm] + H+ [periplasm] <-> Glycolate [cytosol] + H+ [cytosol]. Glycolate transport via proton symport, reversible (periplasm), encoded by WP_072697046.1 or WP_072697275.1.
- Glycerol [cytosol] <-> Glycerol [periplasm]. Glycerol transport via channel (periplasm), spontaneous (no gene).
- Guanine [periplasm] + H+ [periplasm] -> Guanine [cytosol] + H+ [cytosol]. Guanine transport in via proton symport (periplasm), encoded by WP_072696727.1.
- H2O [periplasm] <-> H2O [cytosol]. H2O transport via diffusion (periplasm), spontaneous (no gene).
- H+ [periplasm] + Hypoxanthine [periplasm] -> H+ [cytosol] + Hypoxanthine [cytosol]. Hypoxanthine transport in via proton symport (periplasm), encoded by WP_072696727.1.
- ATP [cytosol] + H2O [cytosol] + L-Isoleucine [periplasm] -> ADP [cytosol] + H+ [cytosol] + L-Isoleucine [cytosol] + Phosphate [cytosol]. L-isoleucine transport via ABC system (periplasm), encoded by (WP_072696418.1 and WP_072698033.1 and WP_072698034.1 and WP_072698039.1 and WP_084650598.1) or (WP_072697280.1 and WP_072698033.1 and WP_072698034.1 and WP_072698039.1 and WP_084650598.1).
- ATP [cytosol] + H2O [cytosol] + KDO(2)-lipid IV(A) [cytosol] -> ADP [cytosol] + H+ [cytosol] + Phosphate [cytosol] + KDO(2)-lipid IV(A) [periplasm]. KDO(2)-lipid IV A transport via ABC system (periplasm), encoded by WP_084650634.1 or WP_084650651.1.
- ATP [cytosol] + H2O [cytosol] + L-Leucine [periplasm] -> ADP [cytosol] + H+ [cytosol] + L-Leucine [cytosol] + Phosphate [cytosol]. L-leucine transport via ABC system (periplasm), encoded by (WP_072697280.1 and WP_072698033.1 and WP_072698034.1 and WP_072698039.1) or (WP_072696418.1 and WP_072698033.1 and WP_072698034.1 and WP_072698039.1 and WP_084650598.1) or (WP_072697280.1 and WP_072698033.1 and WP_072698034.1 and WP_072698039.1 and WP_084650598.1).
- Methanol [periplasm] <-> Methanol [cytosol]. Methanol reversible transport via diffusion (periplasm), spontaneous (no gene).
- Nitrogen [periplasm] <-> Nitrogen [cytosol]. Nitrogen exchange, diffusion (periplasm), no gene assigned.
- H+ [periplasm] + Nitrate [periplasm] -> H+ [cytosol] + Nitrate [cytosol]. Nitrate transport in via proton symport (periplasm), no gene assigned.
- Formate [cytosol] + Oxalate [periplasm] <-> Oxalate [cytosol] + Formate [periplasm]. Oxalate:Formate antiporter (periplasm), no gene assigned.
- ATP [cytosol] + H2O [cytosol] + 1,2-didodecanoyl-sn-glycerol 3-phosphate [cytosol] -> ADP [cytosol] + H+ [cytosol] + Phosphate [cytosol] + 1,2-didodecanoyl-sn-glycerol 3-phosphate [periplasm]. Phosphatidate transport via ABC system (n-C12:0, periplasm), encoded by WP_084650634.1 or WP_084650651.1.
- ATP [cytosol] + H2O [cytosol] + 1,2-ditetradecanoyl-sn-glycerol 3-phosphate [cytosol] -> ADP [cytosol] + H+ [cytosol] + Phosphate [cytosol] + 1,2-ditetradecanoyl-sn-glycerol 3-phosphate [periplasm]. Phosphatidate transport via ABC system (n-C14:0, periplasm), encoded by WP_084650634.1 or WP_084650651.1.
- ATP [cytosol] + H2O [cytosol] + 1,2-ditetradec-7-enoyl-sn-glycerol 3-phosphate [cytosol] -> ADP [cytosol] + H+ [cytosol] + Phosphate [cytosol] + 1,2-ditetradec-7-enoyl-sn-glycerol 3-phosphate [periplasm]. Phosphatidate transport via ABC system (n-C14:1, periplasm), encoded by WP_084650634.1 or WP_084650651.1.
- ATP [cytosol] + H2O [cytosol] + 1,2-dihexadecanoyl-sn-glycerol 3-phosphate [cytosol] -> ADP [cytosol] + H+ [cytosol] + Phosphate [cytosol] + 1,2-dihexadecanoyl-sn-glycerol 3-phosphate [periplasm]. Phosphatidate transport via ABC system (n-C16:0, periplasm), encoded by WP_084650634.1 or WP_084650651.1.
- ATP [cytosol] + H2O [cytosol] + 1,2-dihexadec-9-enoyl-sn-glycerol 3-phosphate [cytosol] -> ADP [cytosol] + H+ [cytosol] + Phosphate [cytosol] + 1,2-dihexadec-9-enoyl-sn-glycerol 3-phosphate [periplasm]. Phosphatidate transport via ABC system (n-C16:1, periplasm), encoded by WP_084650634.1 or WP_084650651.1.
- ATP [cytosol] + H2O [cytosol] + 1,2-dioctadecanoyl-sn-glycerol 3-phosphate [cytosol] -> ADP [cytosol] + H+ [cytosol] + Phosphate [cytosol] + 1,2-dioctadecanoyl-sn-glycerol 3-phosphate [periplasm]. Phosphatidate transport via ABC system (n-C18:0, periplasm), encoded by WP_084650634.1 or WP_084650651.1.
- ATP [cytosol] + H2O [cytosol] + 1,2-dioctadec-11-enoyl-sn-glycerol 3-phosphate [cytosol] -> ADP [cytosol] + H+ [cytosol] + Phosphate [cytosol] + 1,2-dioctadec-11-enoyl-sn-glycerol 3-phosphate [periplasm]. Phosphatidate transport via ABC system (n-C18:1, periplasm), encoded by WP_084650634.1 or WP_084650651.1.
- H+ [periplasm] + Phenylacetaldehyde [periplasm] <-> H+ [cytosol] + Phenylacetaldehyde [cytosol]. Phenylacetaldehyde reversible transport via proton symport (periplasm), no gene assigned.
- ATP [cytosol] + H2O [cytosol] + Phosphatidylethanolamine (didodecanoyl, n-C12:0) [cytosol] -> ADP [cytosol] + H+ [cytosol] + Phosphate [cytosol] + Phosphatidylethanolamine (didodecanoyl, n-C12:0) [periplasm]. Phosphatidylethanolamine transport via ABC system (n-C12:0, periplasm), encoded by WP_084650634.1 or WP_084650651.1.
- ATP [cytosol] + H2O [cytosol] + Phosphatidylethanolamine (ditetradecanoyl, n-C14:0) [cytosol] -> ADP [cytosol] + H+ [cytosol] + Phosphate [cytosol] + Phosphatidylethanolamine (ditetradecanoyl, n-C14:0) [periplasm]. Phosphatidylethanolamine transport via ABC system (n-C14:0, periplasm), encoded by WP_084650634.1 or WP_084650651.1.
- ATP [cytosol] + H2O [cytosol] + Phosphatidylethanolamine (ditetradec-7-enoyl, n-C14:1) [cytosol] -> ADP [cytosol] + H+ [cytosol] + Phosphate [cytosol] + Phosphatidylethanolamine (ditetradec-7-enoyl, n-C14:1) [periplasm]. Phosphatidylethanolamine transport via ABC system (n-C14:1, periplasm), encoded by WP_084650634.1 or WP_084650651.1.
- ATP [cytosol] + H2O [cytosol] + Phosphatidylethanolamine (dihexadecanoyl, n-C16:0) [cytosol] -> ADP [cytosol] + H+ [cytosol] + Phosphate [cytosol] + Phosphatidylethanolamine (dihexadecanoyl, n-C16:0) [periplasm]. Phosphatidylethanolamine transport via ABC system (n-C16:0, periplasm), encoded by WP_084650634.1 or WP_084650651.1.
- ATP [cytosol] + H2O [cytosol] + Phosphatidylethanolamine (dihexadec-9enoyl, n-C16:1) [cytosol] -> ADP [cytosol] + H+ [cytosol] + Phosphate [cytosol] + Phosphatidylethanolamine (dihexadec-9enoyl, n-C16:1) [periplasm]. Phosphatidylethanolamine transport via ABC system (n-C16:1, periplasm), encoded by WP_084650634.1 or WP_084650651.1.
- ATP [cytosol] + H2O [cytosol] + Phosphatidylethanolamine (dioctadecanoyl, n-C18:0) [cytosol] -> ADP [cytosol] + H+ [cytosol] + Phosphate [cytosol] + Phosphatidylethanolamine (dioctadecanoyl, n-C18:0) [periplasm]. Phosphatidylethanolamine transport via ABC system (n-C18:0, periplasm), encoded by WP_084650634.1 or WP_084650651.1.
- ATP [cytosol] + H2O [cytosol] + Phosphatidylethanolamine (dioctadec-11-enoyl, n-C18:1) [cytosol] -> ADP [cytosol] + H+ [cytosol] + Phosphate [cytosol] + Phosphatidylethanolamine (dioctadec-11-enoyl, n-C18:1) [periplasm]. Phosphatidylethanolamine transport via ABC system (n-C18:1, periplasm), encoded by WP_084650634.1 or WP_084650651.1.
- ATP [cytosol] + H2O [cytosol] + Phosphatidylglycerol (didodecanoyl, n-C12:0) [cytosol] -> ADP [cytosol] + H+ [cytosol] + Phosphate [cytosol] + Phosphatidylglycerol (didodecanoyl, n-C12:0) [periplasm]. Phosphatidylglycerol transport via ABC system (n-C12:0, periplasm), encoded by WP_084650634.1 or WP_084650651.1.
- ATP [cytosol] + H2O [cytosol] + Phosphatidylglycerol (ditetradecanoyl, n-C14:0) [cytosol] -> ADP [cytosol] + H+ [cytosol] + Phosphate [cytosol] + Phosphatidylglycerol (ditetradecanoyl, n-C14:0) [periplasm]. Phosphatidylglycerol transport via ABC system (n-C14:0, periplasm), encoded by WP_084650634.1 or WP_084650651.1.
- ATP [cytosol] + H2O [cytosol] + Phosphatidylglycerol (ditetradec-7-enoyl, n-C14:1) [cytosol] -> ADP [cytosol] + H+ [cytosol] + Phosphate [cytosol] + Phosphatidylglycerol (ditetradec-7-enoyl, n-C14:1) [periplasm]. Phosphatidylglycerol transport via ABC system (n-C14:1, periplasm), encoded by WP_084650634.1 or WP_084650651.1.
- ATP [cytosol] + H2O [cytosol] + Phosphatidylglycerol (dihexadecanoyl, n-C16:0) [cytosol] -> ADP [cytosol] + H+ [cytosol] + Phosphate [cytosol] + Phosphatidylglycerol (dihexadecanoyl, n-C16:0) [periplasm]. Phosphatidylglycerol transport via ABC system (n-C16:0, periplasm), encoded by WP_084650634.1 or WP_084650651.1.
- ATP [cytosol] + H2O [cytosol] + Phosphatidylglycerol (dihexadec-9-enoyl, n-C16:1) [cytosol] -> ADP [cytosol] + H+ [cytosol] + Phosphate [cytosol] + Phosphatidylglycerol (dihexadec-9-enoyl, n-C16:1) [periplasm]. Phosphatidylglycerol transport via ABC system (n-C16:1, periplasm), encoded by WP_084650634.1 or WP_084650651.1.
- ATP [cytosol] + H2O [cytosol] + Phosphatidylglycerol (dioctadecanoyl, n-C18:0) [cytosol] -> ADP [cytosol] + H+ [cytosol] + Phosphate [cytosol] + Phosphatidylglycerol (dioctadecanoyl, n-C18:0) [periplasm]. Phosphatidylglycerol transport via ABC system (n-C18:0, periplasm), encoded by WP_084650634.1 or WP_084650651.1.
- ATP [cytosol] + H2O [cytosol] + Phosphatidylglycerol (dioctadec-11-enoyl, n-C18:1) [cytosol] -> ADP [cytosol] + H+ [cytosol] + Phosphate [cytosol] + Phosphatidylglycerol (dioctadec-11-enoyl, n-C18:1) [periplasm]. Phosphatidylglycerol transport via ABC system (n-C18:1, periplasm), encoded by WP_084650634.1 or WP_084650651.1.
- ATP [cytosol] + H2O [cytosol] + Phosphatidylglycerophosphate (didodecanoyl, n-C12:0) [cytosol] -> ADP [cytosol] + H+ [cytosol] + Phosphate [cytosol] + Phosphatidylglycerophosphate (didodecanoyl, n-C12:0) [periplasm]. Phosphatidylglycerophosphate transport via ABC system (n-C12:0, periplasm), encoded by WP_084650634.1 or WP_084650651.1.
- ATP [cytosol] + H2O [cytosol] + Phosphatidylglycerophosphate (ditetradecanoyl, n-C14:0) [cytosol] -> ADP [cytosol] + H+ [cytosol] + Phosphate [cytosol] + Phosphatidylglycerophosphate (ditetradecanoyl, n-C14:0) [periplasm]. Phosphatidylglycerophosphate transport via ABC system (n-C14:0, periplasm), encoded by WP_084650634.1 or WP_084650651.1.
- ATP [cytosol] + H2O [cytosol] + Phosphatidylglycerophosphate (ditetradec-7-enoyl, n-C14:1) [cytosol] -> ADP [cytosol] + H+ [cytosol] + Phosphate [cytosol] + Phosphatidylglycerophosphate (ditetradec-7-enoyl, n-C14:1) [periplasm]. Phosphatidylglycerophosphate transport via ABC system (n-C14:1, periplasm), encoded by WP_084650634.1 or WP_084650651.1.
- ATP [cytosol] + H2O [cytosol] + Phosphatidylglycerophosphate (dihexadecanoyl, n-C16:0) [cytosol] -> ADP [cytosol] + H+ [cytosol] + Phosphate [cytosol] + Phosphatidylglycerophosphate (dihexadecanoyl, n-C16:0) [periplasm]. Phosphatidylglycerophosphate transport via ABC system (n-C16:0, periplasm), encoded by WP_084650634.1 or WP_084650651.1.
- ATP [cytosol] + H2O [cytosol] + Phosphatidylglycerophosphate (dihexadec-9-enoyl, n-C16:1) [cytosol] -> ADP [cytosol] + H+ [cytosol] + Phosphate [cytosol] + Phosphatidylglycerophosphate (dihexadec-9-enoyl, n-C16:1) [periplasm]. Phosphatidylglycerophosphate transport via ABC system (n-C16:1, periplasm), encoded by WP_084650634.1 or WP_084650651.1.
- ATP [cytosol] + H2O [cytosol] + Phosphatidylglycerophosphate (dioctadecanoyl, n-C18:0) [cytosol] -> ADP [cytosol] + H+ [cytosol] + Phosphate [cytosol] + Phosphatidylglycerophosphate (dioctadecanoyl, n-C18:0) [periplasm]. Phosphatidylglycerophosphate transport via ABC system (n-C18:0, periplasm), encoded by WP_084650634.1 or WP_084650651.1.
- ATP [cytosol] + H2O [cytosol] + Phosphatidylglycerophosphate (dioctadec-11-enoyl, n-C18:1) [cytosol] -> ADP [cytosol] + H+ [cytosol] + Phosphate [cytosol] + Phosphatidylglycerophosphate (dioctadec-11-enoyl, n-C18:1) [periplasm]. Phosphatidylglycerophosphate transport via ABC system (n-C18:1, periplasm), encoded by WP_084650634.1 or WP_084650651.1.
- Sodium [periplasm] + Propionate (n-C3:0) [periplasm] -> Sodium [cytosol] + Propionate (n-C3:0) [cytosol]. Na+/Propionate symporter (periplasm), encoded by WP_072696643.1.
- H+ [periplasm] + 1-Propanol [periplasm] -> H+ [cytosol] + 1-Propanol [cytosol]. Propanol transport in via proton symport (periplasm), no gene assigned.
- ATP [cytosol] + H2O [cytosol] + L-Prolinylglycine [periplasm] -> ADP [cytosol] + H+ [cytosol] + Phosphate [cytosol] + L-Prolinylglycine [cytosol]. L-Prolinylglycine (Pro-Gly) transport via ABC system (periplasm), encoded by (WP_072695739.1 and WP_072695741.1 and WP_072696378.1 and WP_072697274.1 and WP_084650575.1) or (WP_072695739.1 and WP_072695741.1 and WP_072697274.1 and WP_084650575.1 and WP_084650616.1).
- Sodium [periplasm] + L-Proline [periplasm] -> Sodium [cytosol] + L-Proline [cytosol]. Na+/Proline-L symporter (periplasm), encoded by WP_072696643.1.
- ATP [cytosol] + H2O [cytosol] + Putrescine [periplasm] -> ADP [cytosol] + H+ [cytosol] + Phosphate [cytosol] + Putrescine [cytosol]. Putrescine transport via ABC system (periplasm) (EC 3.6.3.31), encoded by WP_084650624.1.
- Pyridoxamine [periplasm] -> Pyridoxamine [cytosol]. Pyridoxamine import, no gene assigned.
- H+ [periplasm] + Shikimate [periplasm] -> H+ [cytosol] + Shikimate [cytosol]. Shikimate transport in via proton symport (periplasm), encoded by WP_072695363.1.
- ATP [cytosol] + H2O [cytosol] + L-Threonine [periplasm] -> ADP [cytosol] + H+ [cytosol] + Phosphate [cytosol] + L-Threonine [cytosol]. L-threonine transport via ABC system (periplasm), encoded by (WP_072696418.1 and WP_072698033.1 and WP_072698034.1 and WP_072698039.1 and WP_084650598.1) or (WP_072697280.1 and WP_072698033.1 and WP_072698034.1 and WP_072698039.1 and WP_084650598.1).
- ATP [cytosol] + H2O [cytosol] + L-Valine [periplasm] -> ADP [cytosol] + H+ [cytosol] + Phosphate [cytosol] + L-Valine [cytosol]. L-valine transport via ABC system (periplasm), encoded by (WP_072696418.1 and WP_072698033.1 and WP_072698034.1 and WP_072698039.1 and WP_084650598.1) or (WP_072697280.1 and WP_072698033.1 and WP_072698034.1 and WP_072698039.1 and WP_084650598.1).
- H+ [periplasm] + Arsenate [periplasm] <-> Arsenate [cytosol] + H+ [cytosol]. Arsenate reversible transport via symport (periplasm), no gene assigned.
- Arsenate [cytosol] + Sodium [periplasm] -> Sodium [cytosol] + Arsenate [periplasm]. Arsenate transporter via sodium antiport (periplasm), encoded by WP_072697185.1.
- ATP [cytosol] + H2O [cytosol] + L-Cysteine [periplasm] -> ADP [cytosol] + L-Cysteine [cytosol] + H+ [cytosol] + Phosphate [cytosol]. L-cysteine uptake via ABC system (periplasm) (EC 3.6.3.21), no gene assigned.
- L-Cysteine [cytosol] -> L-Cysteine [periplasm]. L-cysteine export via facilitated transport, encoded by WP_072695612.1.
- H+ [cytosol] + Indole [cytosol] -> H+ [periplasm] + Indole [periplasm]. Indole transport via proton symport, irreversible (periplasm), encoded by WP_072697312.1 or (WP_072697226.1 and WP_072697312.1).
- H+ [periplasm] + Indole [periplasm] <-> H+ [cytosol] + Indole [cytosol]. Indole transport via proton symport, reversible (periplasm), no gene assigned.

Genes: WP_072697503.1, WP_072696727.1, WP_072696418.1, WP_072698033.1, WP_072698034.1, WP_072698039.1, WP_084650598.1, WP_072697280.1, WP_072695739.1, WP_072695741.1, WP_072696378.1, WP_072697274.1, WP_084650575.1, WP_084650616.1, WP_072696348.1, WP_072697185.1, WP_072695612.1, WP_072697926.1, WP_072697046.1, WP_072697275.1, WP_072697312.1, WP_072697226.1, WP_084650634.1, WP_084650651.1, WP_072696643.1, WP_084650624.1, WP_072695363.1